A KEGG organism pathway
Organism: Anolis sagrei ordinatus (Brown anole) (Eukaryotes > Animals > Reptiles > Squamata)
Derived from the reference map by orthology, which does not show that the pathway is active here.

[Interactions and regulation (reference wiring, genes placed by orthology)]
- Calcium cation activates CALM2 group (CALM2, CALML4, CALM1, CALML6, CALM3, 132764302 [CALM], 132775648 [CALM], 132779757 [CALM]).
- CALM2 group activates MYLK2 group (MYLK2, MYLK4, MYLK, MYLK3).
- MYLK2 group activates MYL9/132768330 [MYL6] by phosphorylation.
- AGT activates AGTR1.
- AGTR1 activates GNA11/132767334 [GNAQ] and GNA12/GNA13.
- GNA11/132767334 [GNAQ] activates PROCA1 group (PROCA1, PLA2G12B, PLA2G3, PLA2G1B, PLA2G10, PLA2G4B, PLA2G4A, 132764672 [PLA2G], 132764938 [PLA2G], 132764965 [PLA2G], 132772064 [PLA2G], 132773445 [PLA2G], 132776924 [PLA2G], 132776926 [PLA2G], 132783315 [PLA2G], 132766461 [PLA2G4], 132766485 [PLA2G4], 132766515 [PLA2G4], 132766526 [PLA2G4], 132770722 [PLA2G4], 132771363 [PLA2G4], 132778046 [PLA2G4], 132778047 [PLA2G4], 132778048 [PLA2G4], 132779609 [PLA2G4]) and PLCB2 group (PLCB2, PLCB1, PLCB4, 132764411 [PLCB]).
- PROCA1 group activates Arachidonate.
- PLCB2 group activates D-myo-Inositol 1,4,5-trisphosphate and Diacylglycerol.
- D-myo-Inositol 1,4,5-trisphosphate activates ITPR1/ITPR2/ITPR3.
- Diacylglycerol activates PRKCA group (PRKCA, PRKCB, PRKCG, PRKCD, PRKCE, PRKCH, PRKCQ).
- PRKCA group activates ARAF/BRAF/RAF1.
- ARAF/BRAF/RAF1 activates MAP2K1/MAP2K2 by phosphorylation.
- MAP2K1/MAP2K2 activates MAPK3/MAPK1 by phosphorylation.
- MAPK3/MAPK1 activates CALD1 by phosphorylation.
- GNA12/GNA13 activates AVPR1A/AVPR1B and ARHGEF12/ARHGEF1/ARHGEF11.
- AVPR1A/AVPR1B activates GNA11/132767334 [GNAQ].
- ARHGEF12/ARHGEF1/ARHGEF11 activates RHOA/132767620 [RHOA].
- RHOA/132767620 [RHOA] activates ROCK1/ROCK2.
- ROCK1/ROCK2 inhibits PPP1CB group (PPP1CB, PPP1CA, PPP1CC, PPP1R12A, PPP1R12B, PPP1R12C, 132771157 [PPP1C]).
- PPP1CB group inhibits MYL9/132768330 [MYL6] by dephosphorylation.
- L-Noradrenaline activates ADRA1A/ADRA1D.
- ADRA1A/ADRA1D activates GNA11/132767334 [GNAQ] and GNA12/GNA13.
- 20-HETE inhibits KCNMA1 group (KCNMA1, KCNMB1, KCNMB2, KCNMB4).
- The complex of MYL9/132768330 [MYL6] + MYH10/132777847 [MYH9s] binds ACTA2/132782420 [ACTG2].
- EDN1/EDN3 activates EDNRA.
- EDNRA activates GNA11/132767334 [GNAQ] and GNA12/GNA13.
- 132777280 [AVP] activates AVPR1A/AVPR1B.
- Adenosine activates ADORA2A/ADORA2B.
- ADORA2A/ADORA2B activates 132765931 [GNAS]/132765935 [GNAS].
- 132765931 [GNAS]/132765935 [GNAS] activates ADCY1 group (ADCY1, ADCY2, ADCY3, ADCY4, ADCY5, ADCY6, ADCY7, ADCY8, ADCY9).
- ADCY1 group activates 3',5'-Cyclic AMP.
- 3',5'-Cyclic AMP activates PRKACB/132768719 [PKA].
- PRKACB/132768719 [PKA] activates KCNMA1 group.
- PRKACB/132768719 [PKA] inhibits MYLK2 group and ITPR1/ITPR2/ITPR3.
- CALCB activates CALCRL group (CALCRL, RAMP1, RAMP2, RAMP3).
- CALCRL group activates 132765931 [GNAS]/132765935 [GNAS].
- Prostaglandin I2 activates PTGIR.
- PTGIR activates 132765931 [GNAS]/132765935 [GNAS].
- 14,15-EET/11,12-EET/8,9-EET activates KCNMA1 group.
- The complex of MYH10/132777847 [MYH9s] + MYL9/132768330 [MYL6] dissociates from ACTA2/132782420 [ACTG2].
- 132764993 [NPPA] activates NPR1.
- NPR1 activates 3',5'-Cyclic GMP.
- 3',5'-Cyclic GMP activates PRKG1.
- PRKG1 activates KCNMA1 group and PPP1CB group.
- PRKG1 activates IRAG1 by phosphorylation.
- IRAG1 inhibits ITPR1/ITPR2/ITPR3.
- 132764725 [NPPC] activates NPR2/132767483 [NPR2].
- Nitric oxide activates GUCY1A2 group (GUCY1A2, GUCY1A1, GUCY1B1, 132770668 [GUCY1B], 132772237 [GUCY1B]).
- GUCY1A2 group activates 3',5'-Cyclic GMP.

[Genes]
- MYLK2 (132772752): myosin light chain kinase 2, skeletal/cardiac muscle [K00907; EC 2.7.11.18]
- MYLK4 (132774544): myosin light chain kinase family member 4 isoform X1 [K00907; EC 2.7.11.18]
- MYLK (132774621): myosin light chain kinase, smooth muscle isoform X1 [K00907; EC 2.7.11.18]
- MYLK3 (132783323): myosin light chain kinase 3 [K00907; EC 2.7.11.18]
- PROCA1 (132763810): protein PROCA1 [K01047; EC 3.1.1.4]
- 132764672: basic phospholipase A2 Sms-N6-like [K01047; EC 3.1.1.4]
- 132764938: phospholipase A2 homolog otoconin-22-like [K01047; EC 3.1.1.4]
- 132764965: group IIE secretory phospholipase A2-like [K01047; EC 3.1.1.4]
- PLA2G12B (132771146): group XIIB secretory phospholipase A2-like protein isoform X1 [K01047; EC 3.1.1.4]
- 132772064: phospholipase A2-like [K01047; EC 3.1.1.4]
- 132773445: phospholipase A2 crotoxin basic subunit CBd-like [K01047; EC 3.1.1.4]
- 132776924: group XIIA secretory phospholipase A2-like [K01047; EC 3.1.1.4]
- 132776926: group XIIA secretory phospholipase A2-like [K01047; EC 3.1.1.4]
- PLA2G3 (132781245): group 3 secretory phospholipase A2 [K01047; EC 3.1.1.4]
- PLA2G1B (132781260): phospholipase A2 [K01047; EC 3.1.1.4]
- PLA2G10 (132781557): group 10 secretory phospholipase A2 [K01047; EC 3.1.1.4]
- 132783315: phospholipase A2, minor isoenzyme-like [K01047; EC 3.1.1.4]
- CALM2 (132761503): calmodulin-2 [K02183]
- CALML4 (132762423): calmodulin-like protein 4 isoform X1 [K02183]
- CALM1 (132763375): calmodulin-1 [K02183]
- 132764302: calmodulin-1 [K02183]
- CALML6 (132764867): calmodulin-like protein 6 [K02183]
- 132775648: calmodulin-A-like [K02183]
- 132779757: calmodulin-like [K02183]
- CALM3 (132781835): calmodulin-3 [K02183]
- PRKCA (132767769): protein kinase C alpha type [K02677; EC 2.7.11.13]
- ADRA1A (132782450): alpha-1A adrenergic receptor [K04135]
- ADRA1D (132777093): alpha-1D adrenergic receptor [K04137]
- AGTR1 (132770615): type-1 angiotensin II receptor [K04166]
- EDNRA (132776814): endothelin-1 receptor [K04197]
- AVPR1A (132776200): vasopressin V1a receptor [K04226]
- AVPR1B (132772640): vasopressin V1b receptor [K04227]
- PTGIR (132781827): prostacyclin receptor [K04263]
- ADORA2A (132781197): adenosine receptor A2a [K04266]
- ADORA2B (132763410): adenosine receptor A2b [K04267]
- 132768719: cAMP-dependent protein kinase catalytic subunit alpha-like [K04345; EC 2.7.11.11]
- PRKACB (132774078): cAMP-dependent protein kinase catalytic subunit beta isoform X1 [K04345; EC 2.7.11.11]
- GNA12 (132782165): guanine nucleotide-binding protein subunit alpha-12 [K04346]
- BRAF (132775824): serine/threonine-protein kinase B-raf isoform X1 [K04365; EC 2.7.11.1]
- RAF1 (132769229): RAF proto-oncogene serine/threonine-protein kinase isoform X1 [K04366; EC 2.7.11.1]
- MAP2K1 (132762408): dual specificity mitogen-activated protein kinase kinase 1 [K04368; EC 2.7.12.2]
- MAP2K2 (132781741): dual specificity mitogen-activated protein kinase kinase 2 [K04369; EC 2.7.12.2]
- MAPK3 (132777818): mitogen-activated protein kinase 3 [K04371; EC 2.7.11.24]
- MAPK1 (132781607): mitogen-activated protein kinase 1 [K04371; EC 2.7.11.24]
- 132767620: Ras homolog gene family, member A [K04513]
- RHOA (132769106): transforming protein RhoA [K04513]
- ROCK1 (132774754): rho-associated protein kinase 1 isoform X1 [K04514; EC 2.7.11.39]
- CALCRL (132777806): calcitonin gene-related peptide type 1 receptor [K04577]
- 132765931: guanine nucleotide-binding protein G(s) subunit alpha-like [K04632]
- 132765935: guanine nucleotide-binding protein G(s) subunit alpha-like [K04632]
- 132767334: guanine nucleotide-binding protein G(q) subunit alpha [K04634]
- GNA11 (132781065): guanine nucleotide-binding protein subunit alpha-11 [K04635]
- GNA13 (132767758): guanine nucleotide-binding protein subunit alpha-13 [K04639]
- CACNA1C (132775772): voltage-dependent L-type calcium channel subunit alpha-1C isoform X1 [K04850]
- CACNA1D (132769269): voltage-dependent L-type calcium channel subunit alpha-1D isoform X1 [K04851]
- CACNA1F (132767858): voltage-dependent L-type calcium channel subunit alpha-1F isoform X1 [K04853]
- CACNA1S (132773753): LOW QUALITY PROTEIN: voltage-dependent L-type calcium channel subunit alpha-1S [K04857]
- KCNMA1 (132771289): potassium large conductance calcium-activated channel subfamily M alpha member 1 [K04936]
- KCNMB1 (132766652): potassium large conductance calcium-activated channel subfamily M beta member 1 [K04937]
- KCNMB2 (132770495): potassium large conductance calcium-activated channel subfamily M beta member 2 [K04938]
- KCNMB4 (132776161): potassium large conductance calcium-activated channel subfamily M beta member 4 [K04941]
- ITPR1 (132769383): inositol 1,4,5-trisphosphate receptor type 1 [K04958]
- ITPR2 (132776516): inositol 1,4,5-trisphosphate receptor type 2 isoform X1 [K04959]
- ITPR3 (132773708): inositol 1,4,5-trisphosphate receptor type 3 isoform X1 [K04960]
- EDN3 (132773078): endothelin-3 [K05227]
- 132777280: arginine vasopressin [K05242]
- 132764411: 1-phosphatidylinositol 4,5-bisphosphate phosphodiesterase beta-3-like [K05858; EC 3.1.4.11]
- PLCB2 (132765970): 1-phosphatidylinositol 4,5-bisphosphate phosphodiesterase beta-2 [K05858; EC 3.1.4.11]
- PLCB1 (132781449): 1-phosphatidylinositol 4,5-bisphosphate phosphodiesterase beta-1 isoform X1 [K05858; EC 3.1.4.11]
- PLCB4 (132781466): 1-phosphatidylinositol 4,5-bisphosphate phosphodiesterase beta-4 [K05858; EC 3.1.4.11]
- PRKCD (132769200): protein kinase C delta type isoform X1 [K06068; EC 2.7.11.13]
- PPP1CB (132761339): serine/threonine-protein phosphatase PP1-beta catalytic subunit [K06269; EC 3.1.3.16]
- 132771157: serine/threonine-protein phosphatase PP1-gamma catalytic subunit A-like [K06269; EC 3.1.3.16]
- PPP1CA (132773245): serine/threonine-protein phosphatase PP1-alpha catalytic subunit [K06269; EC 3.1.3.16]
- PPP1CC (132781670): serine/threonine-protein phosphatase PP1-gamma catalytic subunit [K06269; EC 3.1.3.16]
- PPP1R12A (132776135): protein phosphatase 1 regulatory subunit 12A [K06270]
- PRKG1 (132771132): cGMP-dependent protein kinase 1 isoform X1 [K07376; EC 2.7.11.12]
- ARHGEF12 (132782402): Rho guanine nucleotide exchange factor 12 [K07532]
- ADCY1 (132778512): adenylate cyclase type 1 isoform X1 [K08041; EC 4.6.1.1]
- ADCY2 (132774200): adenylate cyclase type 2 [K08042; EC 4.6.1.1]
- ADCY3 (132761631): adenylate cyclase type 3 [K08043; EC 4.6.1.1]
- ADCY4 (132777697): adenylate cyclase type 4 isoform X1 [K08044; EC 4.6.1.1]
- ADCY5 (132774580): adenylate cyclase type 5 [K08045; EC 4.6.1.1]
- ADCY6 (132768345): adenylate cyclase type 6 [K08046; EC 4.6.1.1]
- ADCY7 (132783079): adenylate cyclase type 7 [K08047; EC 4.6.1.1]
- ADCY8 (132775114): adenylate cyclase type 8 isoform X1 [K08048; EC 4.6.1.1]
- ADCY9 (132782057): adenylate cyclase type 9 [K08049; EC 4.6.1.1]
- RAMP1 (132778479): receptor activity-modifying protein 1 [K08447]
- RAMP2 (132778388): receptor activity-modifying protein 2 [K08448]
- RAMP3 (132778513): receptor activity-modifying protein 3 [K08449]
- ARAF (132767633): serine/threonine-protein kinase A-Raf [K08845; EC 2.7.11.1]
- AGT (132761162): angiotensinogen [K09821]
- MYH10 (132768513): myosin-10 isoform X1 [K10352]
- 132777847: myosin-10-like isoform X1 [K10352]
- ACTA2 (132771116): actin, aortic smooth muscle [K12313]
- 132782420: actin, gamma-enteric smooth muscle [K12315]
- GUCY1A2 (132772185): guanylate cyclase soluble subunit alpha-2 [K12318; EC 4.6.1.2]
- GUCY1A1 (132776779): guanylate cyclase soluble subunit alpha-1 [K12318; EC 4.6.1.2]
- 132770668: guanylate cyclase soluble subunit beta-2-like [K12319; EC 4.6.1.2]
- 132772237: guanylate cyclase soluble subunit beta-2-like [K12319; EC 4.6.1.2]
- GUCY1B1 (132776780): guanylate cyclase soluble subunit beta-1 isoform X1 [K12319; EC 4.6.1.2]
- NPR1 (132764130): atrial natriuretic peptide receptor 1 [K12323; EC 4.6.1.2]
- NPR2 (132766793): atrial natriuretic peptide receptor 2 [K12324; EC 4.6.1.2]
- 132767483: atrial natriuretic peptide receptor 2-like [K12324; EC 4.6.1.2]
- CALD1 (132775753): caldesmon [K12327]
- PPP1R12B (132773319): protein phosphatase 1 regulatory subunit 12B [K12329]
- ARHGEF1 (132780498): Rho guanine nucleotide exchange factor 1 [K12330]
- ARHGEF11 (132764300): Rho guanine nucleotide exchange factor 11 [K12331]
- CALCB (132770514): calcitonin gene-related peptide 2 isoform X1 [K12332]
- 132764993: natriuretic peptides A-like [K12334]
- 132764725: natriuretic peptide C [K12336]
- IRAG1 (132770066): inositol 1,4,5-triphosphate receptor associated 1 [K12337]
- 132768330: myosin light chain 6 [K12751]
- MYL9 (132773228): myosin regulatory light chain 9 [K12755]
- PLA2G4B (132766450): cytosolic phospholipase A2 beta [K16342; EC 3.1.1.4]
- 132766461: cytosolic phospholipase A2 delta-like [K16342; EC 3.1.1.4]
- 132766485: cytosolic phospholipase A2 epsilon-like [K16342; EC 3.1.1.4]
- 132766515: cytosolic phospholipase A2 epsilon-like [K16342; EC 3.1.1.4]
- 132766526: cytosolic phospholipase A2 epsilon-like [K16342; EC 3.1.1.4]
- 132770722: uncharacterized protein LOC132770722 [K16342; EC 3.1.1.4]
- 132771363: cytosolic phospholipase A2 zeta-like [K16342; EC 3.1.1.4]
- PLA2G4A (132774420): cytosolic phospholipase A2 isoform X1 [K16342; EC 3.1.1.4]
- 132778046: cytosolic phospholipase A2 gamma-like [K16342; EC 3.1.1.4]
- 132778047: cytosolic phospholipase A2 gamma-like [K16342; EC 3.1.1.4]
- 132778048: cytosolic phospholipase A2 gamma-like [K16342; EC 3.1.1.4]
- 132779609: cytosolic phospholipase A2 gamma-like [K16342; EC 3.1.1.4]
- EDN1 (132774597): endothelin-1 [K16366]
- ROCK2 (132782673): rho-associated protein kinase 2 [K17388; EC 2.7.11.39]
- PPP1R12C (132777901): protein phosphatase 1 regulatory subunit 12C [K17457]
- PRKCE (132761494): protein kinase C epsilon type isoform X1 [K18050; EC 2.7.11.13]
- PRKCH (132761334): protein kinase C eta type [K18051; EC 2.7.11.13]
- PRKCQ (132775688): protein kinase C theta type [K18052; EC 2.7.11.13]
- PRKCB (132781913): protein kinase C beta type isoform X1 [K19662; EC 2.7.11.13]
- PRKCG (132777885): protein kinase C gamma type [K19663; EC 2.7.11.13]

This pathway is Vascular smooth muscle contraction - Anolis sagrei ordinatus (Brown anole).
KEGG pathway asao04270
Class: Organismal Systems > Circulatory system

The vascular smooth muscle cell (VSMC) is a highly specialized cell whose principal function is contraction. On contraction, VSMCs shorten, thereby decreasing the diameter of a blood vessel to regulate the blood flow and pressure. The principal mechanisms that regulate the contractile state of VSMCs are changes in cytosolic Ca2+ concentration ([Ca2+]c). In response to vasoconstrictor stimuli, Ca2+ is mobilized from intracellular stores and/or the extracellular space to increase [Ca2+]c in VSMCs. The increase in [Ca2+]c, in turn, activates the Ca2+-CaM-MLCK pathway and stimulates MLC20 phosphorylation, leading to myosin-actin interactions and, hence, the development of contractile force. The sensitivity of contractile myofilaments or MLC20 phosphorylation to Ca2+ can be secondarily modulated by other signaling pathways. During receptor stimulation, the contractile force is greatly enhanced by the inhibition of myosin phosphatase. Rho/Rho kinase, PKC, and arachidonic acid have been proposed to play a pivotal role in this enhancement. The signaling events that mediate relaxation include the removal of a contractile agonist (passive relaxation) and activation of cyclic nucleotide-dependent signaling pathways in the continued presence of a contractile agonist (active relaxation). Active relaxation occurs through the inhibition of both Ca2+ mobilization and myofilament Ca2+ sensitivity in VSMCs.
